Organism: Homo sapiens
Evidence: text mining, prediction, high-throughput screens or automatic expansion of pathway diagrams; not curated as such by hand

Text-mined or predicted regulation:
Transcription factors without a cited paper, each regulates transcription of [this gene product]: HES1, SATB1 [ReMap, DoRothEA confidence D]; HNF4A [ARACNe-GTEx, HOCOMOCO, JASPAR, PAZAR, DoRothEA confidence B]

Target: BTNL8
Identifier: Q6UX41
Protein name: Butyrophilin-like protein 8